AGORA2 Bacteroides thetaiotaomicron 3731: Tryptophan metabolism
Organism: Bacteroides thetaiotaomicron 3731
9 reactions and 7 genes.

1. anthranilate synthase, EC 4.1.3.27
   chorismate + L-glutamine -> anthranilate + L-glutamate + proton + Pyruvate  (cytosol)
   Genes: Bacteroides_thetaiotaomicron_3731.RAST.CDS.801 and Bacteroides_thetaiotaomicron_3731.RAST.CDS.800

2. anthranilate phosphoribosyltransferase, EC 2.4.2.18
   anthranilate + 5-Phospho-alpha-D-ribose 1-diphosphate -> Diphosphate + N-(5-Phospho-D-ribosyl)anthranilate  (cytosol)
   Genes: Bacteroides_thetaiotaomicron_3731.RAST.CDS.799

3. phosphoribosylanthranilate isomerase, EC 5.3.1.24
   N-(5-Phospho-D-ribosyl)anthranilate <-> 1-(2-Carboxyphenylamino)-1-deoxy-D-ribulose 5-phosphate  (cytosol)
   Genes: Bacteroides_thetaiotaomicron_3731.RAST.CDS.797

4. indole-3-glycerol-phosphate synthase, EC 4.1.1.48
   1-(2-Carboxyphenylamino)-1-deoxy-D-ribulose 5-phosphate + proton -> C-(3-Indolyl)-glycerol 3-phosphate + Carbon dioxide + Water  (cytosol)
   Genes: Bacteroides_thetaiotaomicron_3731.RAST.CDS.798

5. tryptophan synthase (indoleglycerol phosphate), EC 4.2.1.20
   C-(3-Indolyl)-glycerol 3-phosphate + L-serine -> Glyceraldehyde 3-phosphate + Water + L-tryptophan  (cytosol)
   Genes: Bacteroides_thetaiotaomicron_3731.RAST.CDS.796 and Bacteroides_thetaiotaomicron_3731.RAST.CDS.802

6. (1S,2R)-1-C-(indol-3-yl)glycerol 3-phosphate, EC 4.2.1.20
   C-(3-Indolyl)-glycerol 3-phosphate <-> Glyceraldehyde 3-phosphate + Indole  (cytosol)
   Genes: Bacteroides_thetaiotaomicron_3731.RAST.CDS.802 and Bacteroides_thetaiotaomicron_3731.RAST.CDS.796

7. tryptophan synthase (indole), EC 4.2.1.122, 4.2.1.20
   Indole + L-serine -> Water + L-tryptophan  (cytosol)
   Genes: Bacteroides_thetaiotaomicron_3731.RAST.CDS.802 and Bacteroides_thetaiotaomicron_3731.RAST.CDS.796

8. Tryptophanase (L-tryptophan) irreversible
   Water + L-tryptophan -> Indole + Ammonium + Pyruvate  (cytosol)

9. anthranilate synthase 2, EC 4.1.3.27
   chorismate + Ammonium -> anthranilate + Water + proton + Pyruvate  (cytosol)
   Genes: Bacteroides_thetaiotaomicron_3731.RAST.CDS.801 and Bacteroides_thetaiotaomicron_3731.RAST.CDS.800